Ubiquinone and other terpenoid-quinone biosynthesis in Bipolaris sorokiniana
Subsystem of Bipolaris sorokiniana Step 82 post secure gene annotations (JorgeAEP/JorgeEspejel_MasterThesis), a genome-scale metabolic model of Bipolaris sorokiniana. It holds 6 reactions and 14 genes.

reaction | equation | compartment | EC | gene rule | PMID
L-tyrosine:2-oxoglutarate aminotransferase | 2-Oxoglutarate + L-Tyrosine <=> L-Glutamate + 3-(4-Hydroxyphenyl)pyruvate | cytosol | 2.6.1.1, 2.6.1.5, 2.6.1.9, 2.6.1.57 | COCSADRAFT_32068 or COCSADRAFT_140624 or COCSADRAFT_35583 or COCSADRAFT_107906 or COCSADRAFT_92370 | -
4-hydroxyphenylpyruvate:oxygen oxidoreductase (hydroxylating,decarboxylating) | Oxygen + 3-(4-Hydroxyphenyl)pyruvate <=> CO2 + Homogentisate | cytosol | 1.13.11.27 | COCSADRAFT_246536 | -
(R)-3-(4-hydroxyphenyl)lactate:NAD+ 2-oxidoreductase | NAD+ + (R)-3-(4-Hydroxyphenyl)lactate <=> NADH + H+ + 3-(4-Hydroxyphenyl)pyruvate | cytosol | 1.1.1.110, 1.1.1.237 | COCSADRAFT_39975 | -
(R)-3-(4-hydroxyphenyl)lactate:NADP+ 2-oxidoreductase | NADP+ + (R)-3-(4-Hydroxyphenyl)lactate <=> NADPH + H+ + 3-(4-Hydroxyphenyl)pyruvate | cytosol | 1.1.1.237 | COCSADRAFT_39975 | -
trans-cinnamate,[reduced NADPH---hemoprotein reductase]:oxygen oxidoreductase (4-hydroxylating) | Oxygen + trans-Cinnamate + [Reduced NADPH---hemoprotein reductase] <=> H2O + 4-Coumarate + [Oxidized NADPH---hemoprotein reductase] | cytosol | 1.14.14.91 | COCSADRAFT_90707 | -
4-coumarate:CoA ligase (AMP-forming) | ATP + CoA + 4-Coumarate <=> Diphosphate + AMP + p-Coumaroyl-CoA | cytosol | 6.2.1.12 | COCSADRAFT_358216 or COCSADRAFT_354229 or COCSADRAFT_185890 or COCSADRAFT_192142 or COCSADRAFT_301494 or COCSADRAFT_262070 | -

Genes: COCSADRAFT_32068, COCSADRAFT_140624, COCSADRAFT_35583, COCSADRAFT_107906, COCSADRAFT_92370, COCSADRAFT_358216, COCSADRAFT_354229, COCSADRAFT_185890, COCSADRAFT_192142, COCSADRAFT_301494, COCSADRAFT_262070, COCSADRAFT_90707, COCSADRAFT_246536, COCSADRAFT_39975